9597 (GEMsforTrophicLevels): Beta oxidation of di-unsaturated fatty acids (n-6) (mitochondrial)
Organism: Pan paniscus
19 reactions and 16 genes.

reaction | equation | compartment | EC | gene rule | PMID
HMR_3275 | FAD + linoleoyl-CoA => FADH2 + trans,cis,cis-2,9,12-octadecatrienoyl-CoA | mitochondria | 1.3.8.7, 1.3.8.8, 1.3.8.9, 1.3.99.- | ACADL or ACADM or ACADVL or ACAD9 | 8973539, 10407780, 11356167
HMR_3277 | H2O + trans,cis,cis-2,9,12-octadecatrienoyl-CoA => (3S)-3-hydroxylinoleoyl-CoA | mitochondria | 4.2.1.17 | ECHS1 and EHHADH and HADHA | 9920399, 10407780, 7923814, 9568246
HMR_3278 | (3S)-3-hydroxylinoleoyl-CoA + NAD+ => 3-oxolinoleoyl-CoA + H+ + NADH | mitochondria | 1.1.1.35, 1.1.1.211 | HSD17B10 and HADH and HADHA | 7846063
HMR_3279 | 3-oxolinoleoyl-CoA + CoA => acetyl-CoA + cis,cis-palmito-7,10-dienoyl-CoA | mitochondria | 2.3.1.16, 1.1.1.211 | ACAA2 and HADHB and HADHA | 10407780, 9920399, 7923814, 9568246
HMR_3280 | cis,cis-palmito-7,10-dienoyl-CoA + FAD => FADH2 + trans,cis,cis-2,7,10-hexadecatrienoyl-CoA | mitochondria | 1.3.8.7, 1.3.8.8, 1.3.8.9, 1.3.99.- | ACADL or ACADM or ACADVL or ACAD9 | 8973539, 10407780, 11356167
HMR_3281 | H2O + trans,cis,cis-2,7,10-hexadecatrienoyl-CoA => (3S)-3-hydroxy-cis,cis-palmito-7,10-dienoyl-CoA | mitochondria | 4.2.1.17 | ECHS1 and EHHADH and HADHA | 9920399, 9568246, 7923814, 10407780, 7775433
HMR_3282 | (3S)-3-hydroxy-cis,cis-palmito-7,10-dienoyl-CoA + NAD+ => 3-oxo-cis,cis-7,10-hexadecadienoyl-CoA + H+ + NADH | mitochondria | 1.1.1.35, 1.1.1.211 | HSD17B10 and HADH and HADHA | 10407780, 7775433
HMR_3283 | 3-oxo-cis,cis-7,10-hexadecadienoyl-CoA + CoA => acetyl-CoA + cis,cis-myristo-5,8-dienoyl-CoA | mitochondria | 2.3.1.16, 1.1.1.211 | ACAA2 and HADHB and HADHA | 10407780, 9568246, 7923814, 9920399, 7775433
HMR_3284 | cis,cis-myristo-5,8-dienoyl-CoA + FAD => FADH2 + trans-2-cis,cis-5,8-tetradecatrienoyl-CoA | mitochondria | 1.3.8.7, 1.3.8.8, 1.3.8.9, 1.3.99.- | ACADL or ACADM or ACADVL or ACAD9 | 8973539, 10407780, 11356167
HMR_3285 | H2O + trans-2-cis,cis-5,8-tetradecatrienoyl-CoA => 3(S)-hydroxy-(5Z,8Z)-tetradecadienoyl-CoA | mitochondria | 4.2.1.17 | ECHS1 and EHHADH and HADHA | -
HMR_3286 | 3(S)-hydroxy-(5Z,8Z)-tetradecadienoyl-CoA + NAD+ => 3-oxo-cis,cis-5,8-tetradecadienoyl-CoA + H+ + NADH | mitochondria | 1.1.1.35, 1.1.1.211 | HSD17B10 and HADH and HADHA | -
HMR_3287 | 3-oxo-cis,cis-5,8-tetradecadienoyl-CoA + CoA => acetyl-CoA + cis,cis-3,6-dodecadienoyl-CoA | mitochondria | 2.3.1.16, 1.1.1.211 | ACAA2 and HADHB and HADHA | -
HMR_3288 | cis,cis-3,6-dodecadienoyl-CoA => trans,cis-lauro-2,6-dienoyl-CoA | mitochondria | 5.3.3.8, 5.3.3.- | LOC100980944 or ECI1 or ECI2 or EHHADH | 10407780
HMR_3290 | H2O + trans,cis-lauro-2,6-dienoyl-CoA => (3S)-3-hydroxydodec-cis-6-enoyl-CoA | mitochondria | 4.2.1.17 | ECHS1 and EHHADH and HADHA | 9920399, 10407780, 7923814, 9568246
HMR_3292 | (3S)-3-hydroxydodec-cis-6-enoyl-CoA + NAD+ => 3-oxolaur-6-cis-enoyl-CoA + H+ + NADH | mitochondria | 1.1.1.35, 1.1.1.211 | HSD17B10 and HADH and HADHA | -
HMR_3293 | 3-oxolaur-6-cis-enoyl-CoA + CoA => 4-cis-decenoyl-CoA + acetyl-CoA | mitochondria | 2.3.1.16, 1.1.1.211 | ACAA2 and HADHB and HADHA | 7923814, 9920399, 10407780, 9568246
HMR_3294 | 4-cis-decenoyl-CoA + FAD => 2-trans-4-cis-decadienoyl-CoA + FADH2 | mitochondria | 1.3.8.7, 1.3.8.8, 1.3.8.9, 1.3.99.- | ACADL or ACADM or ACADVL or ACAD9 | 8973539, 10407780, 11356167
HMR_3296: 2, 4-Dienoyl Coenzyme A Reductase (NADPH) | 2-trans-4-cis-decadienoyl-CoA + H+ + NADH => NAD+ + trans-3-decenoyl-CoA | mitochondria | 1.3.1.34 | DECR2 or DECR1 | 7775433, 11356164
HMR_3298 | (2E)-decenoyl-CoA <=> trans-3-decenoyl-CoA | mitochondria | 5.3.3.8 | ECI1 or ECI2 | 11356164, 7775433

Genes: ACADL, ACADM, ACADVL, ACAD9, ECHS1, EHHADH, HADHA, HSD17B10, HADH, ACAA2, HADHB, LOC100980944, ECI1, ECI2, DECR2, DECR1